Phospholipid biosynthesis in Candidatus Thiodiazotropha CDECU1

Genome GCF_963455295.1 (Gammaproteobacteria); 7 of 8 orthologous groups present.

- PlsC, 1-acyl-sn-glycerol-3-phosphate acyltransferase (COG0204; EC 2.3.1.51): R2K28_RS03030 (WP_316367919.1, 228 aa), R2K28_RS06560 (WP_316368582.1, 457 aa), R2K28_RS10380 (WP_316364243.1, 238 aa), R2K28_RS12820 (WP_316364874.1, 671 aa), R2K28_RS14625 (WP_316365490.1, 947 aa), R2K28_RS20285 (WP_316367344.1, 241 aa)
  a 1-acyl-sn-glycero-3-phosphate + an acyl-CoA = a 1,2-diacyl-sn-glycero-3-phosphate + CoA
- CdsA, CDP-diglyceride synthetase (COG0575; EC 2.7.7.41): R2K28_RS15400 (WP_316365755.1, 273 aa)
  a 1,2-diacyl-sn-glycero-3-phosphate + CTP + H(+) = a CDP-1,2-diacyl-sn-glycerol + diphosphate
- Cls, Phosphatidylserine/phosphatidylglycerophosphate/cardiolipin synthase (COG1502; EC 2.7.8.8): R2K28_RS19735 (WP_316367171.1, 490 aa)
  a CDP-1,2-diacyl-sn-glycerol + L-serine = a 1,2-diacyl-sn-glycero-3-phospho-L-serine + CMP + H(+)
- Psd, Phosphatidylserine decarboxylase (COG0688; EC 4.1.1.65): R2K28_RS05205 (WP_316368310.1, 299 aa)
  a 1,2-diacyl-sn-glycero-3-phospho-L-serine + H(+) = a 1,2-diacyl-sn-glycero-3-phosphoethanolamine + CO2
- PgsA, Phosphatidylglycerophosphate synthase (COG0558; EC 2.7.8.5): R2K28_RS03190 (WP_316367952.1, 184 aa), R2K28_RS14340 (WP_116446938.1, 194 aa)
  a CDP-1,2-diacyl-sn-glycerol + sn-glycerol 3-phosphate = a 1,2-diacyl-sn-glycero-3-phospho-(1'-sn-glycero-3'-phosphate) + CMP + H(+)
- PgpA, Phosphatidylglycerophosphatase A (COG1267; EC 3.1.3.27): R2K28_RS13335 (WP_316365058.1, 161 aa)
  a 1,2-diacyl-sn-glycero-3-phospho-(1'-sn-glycero-3'-phosphate) + H2O = a 1,2-diacyl-sn-glycero-3-phospho-(1'-sn-glycerol) + phosphate
- PgpB, Membrane-associated phospholipid phosphatase (COG0671; EC 3.1.3.27): R2K28_RS17085 (WP_316366339.1, 664 aa)
  a 1,2-diacyl-sn-glycero-3-phospho-(1'-sn-glycero-3'-phosphate) + H2O = a 1,2-diacyl-sn-glycero-3-phospho-(1'-sn-glycerol) + phosphate
Not found in this genome: PlsB (COG2937)
